Organism: Isoalcanivorax pacificus W11-5. Proteins placed by automatic annotation (unreviewed entries).

Sub-pathway: L-leucine from 3-methyl-2-oxobutanoate
Step 1 of 4: 2-isopropylmalate synthase (EC 2.3.3.13). Genes: leuA (S7S_01930, A0A0B4XJR9)
  3-methyl-2-oxobutanoate + acetyl-CoA + H2O = (2S)-2-isopropylmalate + CoA + H(+) [RHEA:21524]
Step 2 of 4: 3-isopropylmalate dehydratase (EC 4.2.1.33). Genes: leuC (S7S_08200, A0A0B4XLQ4), leuD (S7S_08205, A0A0B4XP47)
  (2R,3S)-3-isopropylmalate = (2S)-2-isopropylmalate [RHEA:32287]
Step 3 of 4: 3-isopropylmalate dehydrogenase (EC 1.1.1.85). Genes: leuB (S7S_08210, A0A0B4XNL3)
  (2R,3S)-3-isopropylmalate + NAD(+) = 4-methyl-2-oxopentanoate + CO2 + NADH [RHEA:32271]
Step 4 of 4: branched-chain-amino-acid transaminase (EC 2.6.1.42). Genes: ilvE (S7S_02245, A0A0B4XIH6)
  L-isoleucine + 2-oxoglutarate = (S)-3-methyl-2-oxopentanoate + L-glutamate [RHEA:24801]
  L-leucine + 2-oxoglutarate = 4-methyl-2-oxopentanoate + L-glutamate [RHEA:18321]
  L-valine + 2-oxoglutarate = 3-methyl-2-oxobutanoate + L-glutamate [RHEA:24813]

Pathway: L-leucine biosynthesis (amino-acid biosynthesis) in Isoalcanivorax pacificus W11-5.
